Carotenoid biosynthesis - Halorubrum sp. PV6
KEGG pathway halp00906
Organism: Halorubrum sp. PV6 (Prokaryotes > Archaea > Methanobacteriota > Halorubrum)
Genes are placed on KEGG's reference pathway by orthology. The organism may not use every step.
Class: Metabolism > Metabolism of terpenoids and polyketides

[Bacterioruberin biosynthesis, archaea, lycopene => bacterioruberin (module M01041, complete in this genome)]
1) Lycopene => Dihydroisopentenyldehydrorhodopin. Dimethylallyl diphosphate + Lycopene + H2O <=> Dihydroisopentenyldehydrorhodopin + Diphosphate (R12285, EC 2.5.1.150). Catalysed by lycopene elongase/hydratase (dihydrobisanhydrobacterioruberin-forming): DOS48_09170.
2) Dihydroisopentenyldehydrorhodopin => Isopentenyldehydrorhodopin. Dihydroisopentenyldehydrorhodopin + Acceptor <=> Isopentenyldehydrorhodopin + Reduced acceptor (R12708, EC 1.3.99.37). Catalysed by 1-hydroxy-2-isopentenylcarotenoid 3,4-desaturase: DOS48_09165.
3) Isopentenyldehydrorhodopin => Dihydrobisanhydrobacterioruberin. Dimethylallyl diphosphate + Isopentenyldehydrorhodopin + H2O <=> Dihydrobisanhydrobacterioruberin + Diphosphate (R12286, EC 2.5.1.150). Catalysed by lycopene elongase/hydratase (dihydrobisanhydrobacterioruberin-forming): DOS48_09170.
4) Dihydrobisanhydrobacterioruberin => Bisanhydrobacterioruberin. Dihydrobisanhydrobacterioruberin + Acceptor <=> Bisanhydrobacterioruberin + Reduced acceptor (R12709, EC 1.3.99.37). Catalysed by 1-hydroxy-2-isopentenylcarotenoid 3,4-desaturase: DOS48_09165.
5) Bisanhydrobacterioruberin => Monoanhydrobacterioruberin. Monoanhydrobacterioruberin <=> Bisanhydrobacterioruberin + H2O (R12712, EC 4.2.1.161). Catalysed by bisanhydrobacterioruberin hydratase: DOS48_09175.
6) Monoanhydrobacterioruberin => Bacterioruberin. Bacterioruberin <=> Monoanhydrobacterioruberin + H2O (R12711, EC 4.2.1.161). Catalysed by bisanhydrobacterioruberin hydratase: DOS48_09175.

[Zeaxanthin biosynthesis, lycopene => beta-carotene => zeaxanthin (module M01045, partly present)]
1) Lycopene <=> gamma-Carotene (R05341, EC 5.5.1.19). Catalysed by lycopene beta-cyclase: DOS48_13595.
2) gamma-Carotene <=> beta-Carotene (R03824, EC 5.5.1.19). Catalysed by lycopene beta-cyclase: DOS48_13595.
3) beta-Carotene => beta-Cryptoxanthin. Reaction R07558. No gene is listed for this step.
4) beta-Cryptoxanthin => Zeaxanthin. Reaction R07559. No gene is listed for this step.

[Further reactions]
  Geranylgeranyl diphosphate => Prephytoene diphosphate. 2 Geranylgeranyl diphosphate <=> Diphosphate + Prephytoene diphosphate (R02065, EC 2.5.1.32). Catalysed by 15-cis-phytoene synthase: DOS48_12520.
  Prephytoene diphosphate => 15-cis-Phytoene. Prephytoene diphosphate <=> Diphosphate + 15-cis-Phytoene (R04218, EC 2.5.1.32). Catalysed by 15-cis-phytoene synthase: DOS48_12520.
  Prephytoene diphosphate => 15-cis-Phytoene. Prephytoene diphosphate <=> all-trans-Phytoene + Diphosphate (R07270, EC 2.5.1.32). Catalysed by 15-cis-phytoene synthase: DOS48_12520.

[Compounds on the reference map, across all species]
Geranylgeranyl diphosphate; trans,trans-Farnesyl diphosphate; beta-Carotene; Prephytoene diphosphate; Presqualene diphosphate; all-trans-Phytoene; all-trans-Phytofluene; 15-cis-Phytoene; all-trans-zeta-Carotene; all-trans-Neurosporene; Lycopene; alpha-Carotene; beta-Zeacarotene; gamma-Carotene; Abscisate; Zeaxanthin; Antheraxanthin; Astaxanthin; Canthaxanthin; Capsanthin; Capsorubin; delta-Carotene; Zeinoxanthin; beta-Cryptoxanthin; Echinenone; Lutein; Neoxanthin; Neurosporaxanthin; Torulene; Violaxanthin; Strigol; Phaseic acid; 9'-cis-Neoxanthin; 9-cis-Violaxanthin; Xanthoxin; Xanthoxic acid; Abscisic aldehyde; Abscisic alcohol; 8'-Hydroxyabscisate; 9,9'-dicis-zeta-Carotene; 7,9,7',9'-tetracis-Lycopene; 1'-Hydroxy-gamma-carotene; 1'-Hydroxytorulene; 1'-Hydroxy-gamma-carotene glucoside; 1'-Hydroxy-gamma-carotene glucoside ester; 3,4-Dehydrolycopene; 3,4-Dehydrorhodopin; Anhydrorhodovibrin; Rhodovibrin; Hydroxyspirilloxanthin; Spirilloxanthin; 2-Ketospirilloxanthin; 2,2'-Diketospirilloxanthin; 3,4-Dihydroanhydrorhodovibrin; 3',4'-Dihydrorhodovibrin; 3,4,3',4'-Tetrahydrospirilloxanthin; Chloroxanthin; 3,4-Dihydrospheroidene; Demethylspheroidene; Spheroidene; Hydroxyspheroidene; Spheroidenone; Hydroxyspheroidenone; Chlorobactene; Hydroxychlorobactene; Hydroxychlorobactene glucoside; Hydroxychlorobactene glucoside ester; (2'S)-Deoxymyxol 2'-(2,4-di-O-methyl-alpha-L-fucoside); (3R,2'S)-Myxol 2'-(2,4-di-O-methyl-alpha-L-fucoside); (2'S)-Deoxymyxol 2'-alpha-L-fucoside; (3R,2'S)-Myxol 2'-alpha-L-fucoside; (3S,2'S)-4-Ketomyxol 2'-alpha-L-fucoside; Isorenieratene; 3'-Hydroxyechinenone; 3-Hydroxyechinenone; Phoenicoxanthin; Adonixanthin; Zeaxanthin diglucoside; Abscisic acid glucose ester; Dihydrophaseic acid; alpha-Cryptoxanthin; Thermocryptoxanthin; Thermozeaxanthin; Thermobiszeaxanthin; 4,4'-Diapophytoene; 4,4'-Diaponeurosporene; 4,4'-Diaponeurosporenic acid; Glucosyl-4,4'-diaponeurosporenoate; Staphyloxanthin; Rhodopinal; Rhodopinal glucoside; (2S,2'S)-Oscillol; (2S,2'S)-Oscillol 2,2'-di(alpha-L-fucoside); epsilon-Carotene; R.g.-Keto I; R.g.-Keto III; Thiothece-474; Okenone; Caloxanthin; Nostoxanthin; 7,8-Dihydro-beta-carotene; beta-Isorenieratene; Astaxanthin diester; Strigolactone ABC-rings; 5-Deoxystrigol; 7,9,9'-tricis-Neurosporene; 9,15,9'-tricis-zeta-Carotene; 15,9'-dicis-Phytofluene; 1-Hydroxy-1,2-dihydrolycopene; 4,4'-Diapolycopene; 4,4'-Diapolycopenedial; 4'-Apo-beta,psi-caroten-4'-al; 9-cis-beta-Carotene; 9-cis-10'-Apo-beta-carotenal; Carlactone; 4,4'-Diapolycopene-4,4'-dioate; Dihydroisopentenyldehydrorhodopin; Isopentenyldehydrorhodopin; Dihydrobisanhydrobacterioruberin; 1'-Hydroxy-1',2'-dihydro-beta,psi-caroten-4'-one; Bisanhydrobacterioruberin; Monoanhydrobacterioruberin; Bacterioruberin

[Modules complete in this genome]
  Bacterioruberin biosynthesis, archaea, lycopene => bacterioruberin (M01041)

[Related pathways]
  Terpenoid backbone biosynthesis
